L-threonine biosynthesis in Trebonia kvetii

Class: Amino-acid biosynthesis. Proteins placed by automatic annotation (unreviewed entries).

Sub-pathway: L-threonine from L-aspartate
Step 1 of 5: aspartate kinase (EC 2.7.2.4). Genes: EAS64_39265 (A0A6P2BNA3)
  L-aspartate + ATP = 4-phospho-L-aspartate + ADP [RHEA:23776]
Step 2 of 5: aspartate-semialdehyde dehydrogenase (EC 1.2.1.11). Genes: asd (EAS64_39270, A0A6P2BMF3)
  L-aspartate 4-semialdehyde + phosphate + NADP(+) = 4-phospho-L-aspartate + NADPH + H(+) [RHEA:24284]
Step 3 of 5: homoserine dehydrogenase (EC 1.1.1.3). Genes: EAS64_17820 (A0A6P2C178)
  L-homoserine + NAD(+) = L-aspartate 4-semialdehyde + NADH + H(+) [RHEA:15757]
  L-homoserine + NADP(+) = L-aspartate 4-semialdehyde + NADPH + H(+) [RHEA:15761]
Step 4 of 5: homoserine kinase (EC 2.7.1.39). Genes: thrB (EAS64_17830, A0A6P2BZX7)
  L-homoserine + ATP = O-phospho-L-homoserine + ADP + H(+) [RHEA:13985]
Step 5 of 5: threonine synthase (EC 4.2.3.1). Genes: EAS64_17825 (A0A6P2C189)
  O-phospho-L-homoserine + H2O = L-threonine + phosphate [RHEA:10840]
